Organism: Oryza sativa Kitaake
Source: MapMan bin assignment (PLAZA 5.0)

Genes assigned to this bin (1):
- OsKitaake04g162000

MapMan bin: RNA processing > organelle machinery > RNA modification > C-to-U RNA editing > PPR-type RNA editing factor activities > RNA editing factor (OTP86)
Identifier: 16.11.3.3.4.51
Parent bin: RNA processing > organelle machinery > RNA modification > C-to-U RNA editing > PPR-type RNA editing factor activities
